Organism: Mucilaginibacter pallidiroseus. Proteins placed by automatic annotation (unreviewed entries).

Sub-pathway: AMP from ADP
Step 1 of 1: adenylate kinase (EC 2.7.4.3). Genes: adk (FPZ43_10010, A0A563UD93)
  AMP + ATP = 2 ADP [RHEA:12973]

Sub-pathway: AMP from adenine
Step 1 of 1: adenine phosphoribosyltransferase (EC 2.4.2.7). Genes: apt (FPZ43_10815, A0A563UDM7)
  AMP + diphosphate = 5-phospho-alpha-D-ribose 1-diphosphate + adenine [RHEA:16609]

Pathway: AMP biosynthesis via salvage pathway (purine metabolism) in Mucilaginibacter pallidiroseus.
